A KEGG organism pathway
Organism: Listeria marthii (Prokaryotes > Bacteria > Bacilli > Listeria)
The steps and any description are KEGG's general ones. This genome's genes are matched to them by orthology.

## Genes
mfd (LAX80_000945): transcription-repair coupling factor [K03723; EC 5.6.2.4]
uvrA (LAX80_012030): excinuclease ABC subunit UvrA [K03701]
uvrB (LAX80_012035): excinuclease ABC subunit UvrB [K03702]
uvrC (LAX80_005735): excinuclease ABC subunit UvrC [K03703]
pcrA (LAX80_008600): DNA helicase PcrA [K03657; EC 5.6.2.4]
polA (LAX80_007495): DNA polymerase I [K02335; EC 2.7.7.7]
ligA (LAX80_008595): NAD-dependent DNA ligase LigA [K01972; EC 6.5.1.2]
LAX80_000715: ATP-dependent DNA helicase [K10844; EC 5.6.2.3]

Name of this pathway: Nucleotide excision repair - Listeria marthii
KEGG pathway lmar03420
Class: Genetic Information Processing > Replication and repair
